Organism: Mimulus guttatus
Source: PlantRegMap
Method: promoter scan with the factor's binding motif, no further support

Genes with the motif in their promoter (806):
Migut.A00024, Migut.A00025, Migut.A00042, Migut.A00044, Migut.A00083, Migut.A00084, Migut.A00088, Migut.A00099, Migut.A00199, Migut.A00221, Migut.A00233, Migut.A00238, Migut.A00257, Migut.A00276, Migut.A00289, Migut.A00321, Migut.A00348, Migut.A00389, Migut.A00443, Migut.A00456, Migut.A00459, Migut.A00473, Migut.A00474, Migut.A00475, Migut.A00526,
Migut.A00535, Migut.A00601, Migut.A00613, Migut.A00689, Migut.A00691, Migut.A00732, Migut.A00769, Migut.A00849, Migut.A00880, Migut.A00989, Migut.A01044, Migut.A01079, Migut.A01134, Migut.A01157, Migut.A01164, Migut.A01180, Migut.A01215, Migut.A01234, Migut.B00035, Migut.B00039, Migut.B00053, Migut.B00062, Migut.B00072, Migut.B00085, Migut.B00101,
Migut.B00102, Migut.B00104, Migut.B00110, Migut.B00162, Migut.B00194, Migut.B00208, Migut.B00242, Migut.B00295, Migut.B00347, Migut.B00357, Migut.B00405, Migut.B00413, Migut.B00473, Migut.B00474, Migut.B00482, Migut.B00488, Migut.B00495, Migut.B00496, Migut.B00510, Migut.B00519, Migut.B00521, Migut.B00539, Migut.B00588, Migut.B00634, Migut.B00678,
Migut.B00716, Migut.B00740, Migut.B00756, Migut.B00786, Migut.B00808, Migut.B00820, Migut.B00925, Migut.B01029, Migut.B01111, Migut.B01112, Migut.B01128, Migut.B01135, Migut.B01136, Migut.B01169, Migut.B01202, Migut.B01280, Migut.B01345, Migut.B01351, Migut.B01410, Migut.B01422, Migut.B01467, Migut.B01490, Migut.B01495, Migut.B01533, Migut.B01580,
Migut.B01605, Migut.B01658, Migut.B01663, Migut.B01664, Migut.B01673, Migut.B01680, Migut.B01687, Migut.B01726, Migut.B01758, Migut.B01778, Migut.B01824, Migut.B01847, Migut.B01906, Migut.C00019, Migut.C00049, Migut.C00071, Migut.C00158, Migut.C00167, Migut.C00168, Migut.C00572, Migut.C00628, Migut.C00664, Migut.C00691, Migut.C00724, Migut.C00776,
Migut.C00817, Migut.C00828, Migut.C00846, Migut.C00857, Migut.C00904, Migut.C00923, Migut.C00993, Migut.C00997, Migut.C00999, Migut.C01018, Migut.C01050, Migut.C01146, Migut.C01157, Migut.C01167, Migut.C01199, Migut.C01214, Migut.C01221, Migut.C01302, Migut.C01310, Migut.C01311, Migut.C01316, Migut.C01393, Migut.C01394, Migut.C01408, Migut.D00062,
Migut.D00063, Migut.D00080, Migut.D00083, Migut.D00094, Migut.D00099, Migut.D00159, Migut.D00188, Migut.D00209, Migut.D00211, Migut.D00292, Migut.D00293, Migut.D00316, Migut.D00329, Migut.D00340, Migut.D00344, Migut.D00398, Migut.D00404, Migut.D00418, Migut.D00423, Migut.D00436, Migut.D00448, Migut.D00455, Migut.D00498, Migut.D00533, Migut.D00561,
Migut.D00562, Migut.D00639, Migut.D00654, Migut.D00672, Migut.D00719, Migut.D00779, Migut.D00835, Migut.D00902, Migut.D00918, Migut.D00951, Migut.D00964, Migut.D00970, Migut.D01018, Migut.D01039, Migut.D01057, Migut.D01114, Migut.D01287, Migut.D01529, Migut.D01581, Migut.D01660, Migut.D01735, Migut.D01753, Migut.D01875, Migut.D01923, Migut.D01995,
Migut.D02031, Migut.D02037, Migut.D02080, Migut.D02103, Migut.D02114, Migut.D02127, Migut.D02154, Migut.D02160, Migut.D02204, Migut.D02224, Migut.D02252, Migut.D02299, Migut.D02334, Migut.D02369, Migut.D02371, Migut.D02374, Migut.D02408, Migut.D02427, Migut.D02459, Migut.D02513, Migut.D02522, Migut.D02546, Migut.D02547, Migut.E00047, Migut.E00171,
Migut.E00180, Migut.E00191, Migut.E00202, Migut.E00209, Migut.E00215, Migut.E00244, Migut.E00302, Migut.E00318, Migut.E00365, Migut.E00382, Migut.E00453, Migut.E00455, Migut.E00472, Migut.E00499, Migut.E00560, Migut.E00721, Migut.E00761, Migut.E00780, Migut.E00781, Migut.E00801, Migut.E00809, Migut.E00823, Migut.E00866, Migut.E00921, Migut.E01080,
Migut.E01292, Migut.E01410, Migut.E01419, Migut.E01469, Migut.E01514, Migut.E01549, Migut.E01626, Migut.E01696, Migut.E01719, Migut.E01780, Migut.E01788, Migut.F00011, Migut.F00012, Migut.F00034, Migut.F00043, Migut.F00046, Migut.F00060, Migut.F00061, Migut.F00126, Migut.F00155, Migut.F00241, Migut.F00270, Migut.F00285, Migut.F00293, Migut.F00301,
Migut.F00346, Migut.F00363, Migut.F00401, Migut.F00461, Migut.F00524, Migut.F00528, Migut.F00558, Migut.F00566, Migut.F00594, Migut.F00596, Migut.F00602, Migut.F00617, Migut.F00620, Migut.F00621, Migut.F00624, Migut.F00700, Migut.F00723, Migut.F00741, Migut.F00802, Migut.F00851, Migut.F00864, Migut.F00958, Migut.F00964, Migut.F00999, Migut.F01049,
Migut.F01085, Migut.F01116, Migut.F01133, Migut.F01157, Migut.F01286, Migut.F01294, Migut.F01296, Migut.F01312, Migut.F01368, Migut.F01390, Migut.F01416, Migut.F01427, Migut.F01469, Migut.F01558, Migut.F01607, Migut.F01704, Migut.F01731, Migut.F01751, Migut.F01792, Migut.F01812, Migut.F01825, Migut.F01839, Migut.F01848, Migut.F01925, Migut.F01927,
Migut.F01953, Migut.F01964, Migut.F01966, Migut.F01973, Migut.F01983, Migut.F02113, Migut.F02114, Migut.F02118, Migut.G00007, Migut.G00055, Migut.G00070, Migut.G00072, Migut.G00076, Migut.G00077, Migut.G00092, Migut.G00112, Migut.G00125, Migut.G00129, Migut.G00147, Migut.G00149, Migut.G00161, Migut.G00162, Migut.G00213, Migut.G00216, Migut.G00222,
Migut.G00298, Migut.G00320, Migut.G00463, Migut.G00481, Migut.G00513, Migut.G00534, Migut.G00543, Migut.G00576, Migut.G00583, Migut.G00600, Migut.G00639, Migut.G00824, Migut.G00890, Migut.G00929, Migut.G00945, Migut.G00948, Migut.G00995, Migut.G01021, Migut.G01049, Migut.G01105, Migut.G01107, Migut.G01142, Migut.H00108, Migut.H00115, Migut.H00126,
Migut.H00144, Migut.H00145, Migut.H00146, Migut.H00161, Migut.H00170, Migut.H00269, Migut.H00297, Migut.H00307, Migut.H00312, Migut.H00318, Migut.H00329, Migut.H00356, Migut.H00420, Migut.H00444, Migut.H00475, Migut.H00515, Migut.H00523, Migut.H00524, Migut.H00527, Migut.H00535, Migut.H00538, Migut.H00607, Migut.H00617, Migut.H00620, Migut.H00706,
Migut.H00712, Migut.H00716, Migut.H00815, Migut.H00824, Migut.H00832, Migut.H00886, Migut.H00911, Migut.H01009, Migut.H01010, Migut.H01112, Migut.H01131, Migut.H01182, Migut.H01218, Migut.H01251, Migut.H01275, Migut.H01291, Migut.H01356, Migut.H01370, Migut.H01400, Migut.H01401, Migut.H01463, Migut.H01480, Migut.H01523, Migut.H01554, Migut.H01555,
Migut.H01567, Migut.H01572, Migut.H01579, Migut.H01689, Migut.H01703, Migut.H01717, Migut.H01768, Migut.H01774, Migut.H01794, Migut.H01825, Migut.H01829, Migut.H01836, Migut.H01853, Migut.H01875, Migut.H01908, Migut.H01928, Migut.H01946, Migut.H01998, Migut.H02015, Migut.H02159, Migut.H02215, Migut.H02275, Migut.H02315, Migut.H02349, Migut.H02352,
Migut.H02365, Migut.H02397, Migut.H02442, Migut.H02486, Migut.H02496, Migut.H02533, Migut.H02555, Migut.I00039, Migut.I00077, Migut.I00161, Migut.I00184, Migut.I00191, Migut.I00209, Migut.I00283, Migut.I00296, Migut.I00307, Migut.I00330, Migut.I00405, Migut.I00417, Migut.I00430, Migut.I00462, Migut.I00463, Migut.I00517, Migut.I00569, Migut.I00640,
Migut.I00674, Migut.I00685, Migut.I00687, Migut.I00688, Migut.I00701, Migut.I00761, Migut.I00764, Migut.I00765, Migut.I00802, Migut.I00841, Migut.I00871, Migut.I00888, Migut.I00895, Migut.I00903, Migut.I00957, Migut.I01060, Migut.I01111, Migut.I01151, Migut.J00017, Migut.J00049, Migut.J00051, Migut.J00062, Migut.J00097, Migut.J00133, Migut.J00141,
Migut.J00205, Migut.J00247, Migut.J00286, Migut.J00319, Migut.J00473, Migut.J00522, Migut.J00598, Migut.J00615, Migut.J00641, Migut.J00643, Migut.J00655, Migut.J00661, Migut.J00753, Migut.J00767, Migut.J00783, Migut.J00870, Migut.J00887, Migut.J00923, Migut.J00961, Migut.J00980, Migut.J01083, Migut.J01156, Migut.J01290, Migut.J01365, Migut.J01433,
Migut.J01448, Migut.J01635, Migut.J01658, Migut.J01697, Migut.J01706, Migut.K00031, Migut.K00120, Migut.K00146, Migut.K00209, Migut.K00213, Migut.K00236, Migut.K00250, Migut.K00309, Migut.K00342, Migut.K00358, Migut.K00364, Migut.K00442, Migut.K00458, Migut.K00463, Migut.K00467, Migut.K00494, Migut.K00497, Migut.K00510, Migut.K00524, Migut.K00574,
Migut.K00602, Migut.K00658, Migut.K00661, Migut.K00663, Migut.K00742, Migut.K00750, Migut.K00783, Migut.K00857, Migut.K00875, Migut.K00900, Migut.K00952, Migut.K00953, Migut.K00967, Migut.K00981, Migut.K00995, Migut.K01024, Migut.K01077, Migut.K01123, Migut.K01260, Migut.K01272, Migut.K01292, Migut.K01320, Migut.K01331, Migut.K01403, Migut.K01430,
Migut.K01436, Migut.K01450, Migut.K01452, Migut.K01459, Migut.K01464, Migut.L00019, Migut.L00057, Migut.L00107, Migut.L00114, Migut.L00142, Migut.L00151, Migut.L00198, Migut.L00220, Migut.L00267, Migut.L00283, Migut.L00399, Migut.L00401, Migut.L00436, Migut.L00463, Migut.L00485, Migut.L00495, Migut.L00521, Migut.L00589, Migut.L00590, Migut.L00609,
Migut.L00671, Migut.L00672, Migut.L00704, Migut.L00738, Migut.L00882, Migut.L00974, Migut.L01065, Migut.L01112, Migut.L01115, Migut.L01157, Migut.L01354, Migut.L01380, Migut.L01408, Migut.L01431, Migut.L01458, Migut.L01476, Migut.L01508, Migut.L01567, Migut.L01572, Migut.L01577, Migut.L01578, Migut.L01607, Migut.L01624, Migut.L01650, Migut.L01682,
Migut.L01693, Migut.L01719, Migut.L01726, Migut.L01760, Migut.L01821, Migut.L01853, Migut.L01855, Migut.L01885, Migut.L01909, Migut.L02023, Migut.L02024, Migut.M00114, Migut.M00148, Migut.M00235, Migut.M00247, Migut.M00320, Migut.M00331, Migut.M00347, Migut.M00376, Migut.M00382, Migut.M00486, Migut.M00493, Migut.M00700, Migut.M00708, Migut.M00720,
Migut.M00744, Migut.M00746, Migut.M00756, Migut.M00844, Migut.M00862, Migut.M00933, Migut.M00988, Migut.M00989, Migut.M00999, Migut.M01027, Migut.M01040, Migut.M01050, Migut.M01059, Migut.M01098, Migut.M01110, Migut.M01146, Migut.M01147, Migut.M01148, Migut.M01175, Migut.M01186, Migut.M01220, Migut.M01224, Migut.M01234, Migut.M01240, Migut.M01267,
Migut.M01285, Migut.M01321, Migut.M01348, Migut.M01359, Migut.M01436, Migut.M01439, Migut.M01484, Migut.M01490, Migut.M01552, Migut.M01566, Migut.M01596, Migut.M01623, Migut.M01631, Migut.M01656, Migut.M01674, Migut.M01685, Migut.M01782, Migut.M01790, Migut.M01807, Migut.M01861, Migut.M01864, Migut.M01928, Migut.M01944, Migut.M01957, Migut.M01961,
Migut.M01963, Migut.M01965, Migut.M01966, Migut.N00072, Migut.N00153, Migut.N00160, Migut.N00163, Migut.N00184, Migut.N00213, Migut.N00274, Migut.N00285, Migut.N00381, Migut.N00382, Migut.N00454, Migut.N00460, Migut.N00485, Migut.N00587, Migut.N00599, Migut.N00618, Migut.N00672, Migut.N00813, Migut.N00833, Migut.N00928, Migut.N01024, Migut.N01049,
Migut.N01067, Migut.N01074, Migut.N01079, Migut.N01088, Migut.N01097, Migut.N01102, Migut.N01105, Migut.N01116, Migut.N01225, Migut.N01228, Migut.N01271, Migut.N01273, Migut.N01306, Migut.N01319, Migut.N01333, Migut.N01361, Migut.N01385, Migut.N01386, Migut.N01409, Migut.N01426, Migut.N01578, Migut.N01667, Migut.N01792, Migut.N01828, Migut.N01884,
Migut.N01888, Migut.N02007, Migut.N02153, Migut.N02212, Migut.N02221, Migut.N02232, Migut.N02286, Migut.N02299, Migut.N02303, Migut.N02328, Migut.N02406, Migut.N02461, Migut.N02496, Migut.N02573, Migut.N02620, Migut.N02638, Migut.N02696, Migut.N02698, Migut.N02704, Migut.N02707, Migut.N02794, Migut.N02922, Migut.N02968, Migut.N03083, Migut.N03137,
Migut.N03139, Migut.N03167, Migut.N03171, Migut.N03181, Migut.N03193, Migut.N03218, Migut.N03221, Migut.N03242, Migut.N03260, Migut.N03261, Migut.N03316, Migut.O00014, Migut.O00179, Migut.O00294, Migut.O00433, Migut.O00446, Migut.O00454, Migut.O00460, Migut.O00485, Migut.O00500, Migut.O00547, Migut.O00550, Migut.O00555, Migut.O00627, Migut.O00637,
Migut.O00698, Migut.O00721, Migut.O00775, Migut.O00818, Migut.O00924, Migut.O00945

Regulon: Migut.A00054 targets
